L-methionine biosynthesis via salvage pathway in Sporobacter termitidis DSM 10068

Class: Amino-acid biosynthesis. Proteins placed by automatic annotation (unreviewed entries).

Sub-pathway: L-methionine from S-methyl-5-thio-alpha-D-ribose 1-phosphate
Step 1 of 6: S-methyl-5-thioribose-1-phosphate isomerase (EC 5.3.1.23). Genes: mtnA (SAMN02745823_02296, A0A1M5Y752)
  5-(methylsulfanyl)-alpha-D-ribose 1-phosphate = 5-(methylsulfanyl)-D-ribulose 1-phosphate [RHEA:19989]
